Inorganic Ion Transport and Metabolism in Mycoplasma sturni DSM 22021
Subsystem of EMBL GEMs Mycoplasma sturni DSM 22021, a genome-scale metabolic model of Mycoplasma sturni DSM 22021. It holds 3 reactions and 1 gene.
The model file names no subsystems; reactions are grouped by the subsystem or pathway that their identifiers have in BiGG, VMH, KEGG or MetaCyc, so a group may be only a fragment of its pathway.

reaction | equation | compartment | EC | gene rule | PMID
FE2abcpp: Iron (II) transport via ABC system (periplasm) | ATP [cytosol] + H2O [cytosol] + Fe2+ [periplasm] => ADP [cytosol] + Fe2+ [cytosol] + H+ [cytosol] + Phosphate [cytosol] | several | - | WP_036463955.1 | -
NH4tpp: Ammonia reversible transport (periplasm) | Ammonium [periplasm] <=> Ammonium [cytosol] | several | - | none (spontaneous) | -
PIt2rpp: Phosphate reversible transport via symport (periplasm) | H+ [periplasm] + Phosphate [periplasm] <=> H+ [cytosol] + Phosphate [cytosol] | several | - | - | -